# Arginine biosynthesis - Methanocaldococcus fervens
KEGG pathway mfe00220
Organism: Methanocaldococcus fervens (Prokaryotes > Archaea > Methanobacteriota > Methanocaldococcus)
Derived from the reference map by orthology, which does not show that the pathway is active here.
Class: Metabolism > Amino acid metabolism

Ornithine biosynthesis, glutamate => ornithine (module M00028, complete in this genome):
1) L-Glutamate => N-Acetyl-L-glutamate. Acetyl-CoA + L-Glutamate <=> CoA + N-Acetyl-L-glutamate (R00259, EC 2.3.1.1). Catalysed by glutamate N-acetyltransferase / amino-acid N-acetyltransferase: Mefer_0362.
2) N-Acetyl-L-glutamate => N-Acetyl-L-glutamate 5-phosphate. ATP + N-Acetyl-L-glutamate <=> ADP + N-Acetyl-L-glutamate 5-phosphate (R02649, EC 2.7.2.8). Catalysed by acetylglutamate kinase: Mefer_0413.
3) N-Acetyl-L-glutamate 5-phosphate => N-Acetyl-L-glutamate 5-semialdehyde. N-Acetyl-L-glutamate 5-semialdehyde + Orthophosphate + NADP+ <=> N-Acetyl-L-glutamate 5-phosphate + NADPH + H+ (R03443, EC 1.2.1.38). Catalysed by N-acetyl-gamma-glutamyl-phosphate reductase: Mefer_0772.
4) N-Acetyl-L-glutamate 5-semialdehyde => N-Acetylornithine. N-Acetylornithine + 2-Oxoglutarate <=> N-Acetyl-L-glutamate 5-semialdehyde + L-Glutamate (R02283, EC 2.6.1.11). Catalysed by acetylornithine/N-succinyldiaminopimelate aminotransferase: Mefer_1071.
5) N-Acetylornithine => L-Ornithine. N-Acetylornithine + H2O <=> Acetate + L-Ornithine (R00669, EC 3.5.1.16). Catalysed by acetylornithine deacetylase: Mefer_0895. Alternatively: N-Acetylornithine + L-Glutamate <=> L-Ornithine + N-Acetyl-L-glutamate (R02282, EC 2.3.1.35). Catalysed by glutamate N-acetyltransferase / amino-acid N-acetyltransferase: Mefer_0362.

Arginine biosynthesis, ornithine => arginine (module M00844, complete in this genome):
1) Carbamoyl phosphate + L-Ornithine => L-Citrulline. Carbamoyl phosphate + L-Ornithine <=> Orthophosphate + L-Citrulline (R01398, EC 2.1.3.3). Catalysed by ornithine carbamoyltransferase: Mefer_1471.
2) L-Citrulline + L-Aspartate => N-(L-Arginino)succinate. ATP + L-Citrulline + L-Aspartate <=> AMP + Diphosphate + N-(L-Arginino)succinate (R01954, EC 6.3.4.5). Catalysed by argininosuccinate synthase: Mefer_1293.
3) N-(L-Arginino)succinate => L-Arginine + Fumarate. N-(L-Arginino)succinate <=> Fumarate + L-Arginine (R01086, EC 4.3.2.1). Catalysed by argininosuccinate lyase: Mefer_1000.

Ornithine-ammonia cycle (module M00978, partly present):
1) Ammonia => L-Glutamine. ATP + L-Glutamate + Ammonia <=> ADP + Orthophosphate + L-Glutamine (R00253, EC 6.3.1.2). Catalysed by glutamine synthetase: Mefer_0175.
2) L-Glutamine => Carbamoyl phosphate. 2 ATP + L-Glutamine + HCO3- + H2O <=> 2 ADP + Orthophosphate + L-Glutamate + Carbamoyl phosphate (R00575, EC 6.3.5.5). Catalysed by carbamoyl-phosphate synthase large subunit: Mefer_0005, Mefer_0006; carbamoyl-phosphate synthase small subunit: Mefer_0635.
3) Carbamoyl phosphate => L-Citrulline. Reaction R01398 (Mefer_1471), as in step 1 of module M00844.
4) L-Citrulline => N-(L-Arginino)succinate. Reaction R01954 (Mefer_1293), as in step 2 of module M00844.
5) N-(L-Arginino)succinate => L-Arginine. Reaction R01086 (Mefer_1000), as in step 3 of module M00844.
6) L-Arginine => CO2 + Ammonia. Reaction R13308. No gene is listed for this step.

Further reactions:
- N-Acetyl-L-citrulline => L-Citrulline. N-Acetyl-L-citrulline + H2O <=> Acetate + L-Citrulline (R09107, EC 3.5.1.16). Catalysed by acetylornithine deacetylase: Mefer_0895.
- L-Glutamine => Ammonia. L-Glutamine + H2O <=> L-Glutamate + Ammonia (R00256, EC 3.5.1.2, 6.3.5.5). Catalysed by carbamoyl-phosphate synthase large subunit: Mefer_0005, Mefer_0006; carbamoyl-phosphate synthase small subunit: Mefer_0635; phosphoribosylformylglycinamidine synthase subunit PurQ / glutaminase: Mefer_0265.
- 2-Oxoglutarate => L-Glutamate. L-Aspartate + 2-Oxoglutarate <=> Oxaloacetate + L-Glutamate (R00355, EC 2.6.1.1). Catalysed by aspartate aminotransferase: Mefer_0825.

Modules complete in this genome:
- Ornithine biosynthesis, glutamate => ornithine (M00028)
- Arginine biosynthesis, ornithine => arginine (M00844)
